Organism: Amborella trichopoda
Source: MapMan bin assignment (PLAZA 5.0)

Hydroxymethyltransferase (2):
ATR0561G258, ATR1134G042

MapMan bin: Amino acid metabolism > biosynthesis > serine family > glycine
Identifier: 4.1.4.3
Parent bin: Amino acid metabolism > biosynthesis > serine family
Child terms with annotated genes: Amino acid metabolism > biosynthesis > serine family > glycine > serine hydroxymethyltransferase (SHM) (2)
